Clusters of the STRING functional association network
Organism: Sorghum bicolor
Each line gives the genes, then the name.

A0A1B6PRS6, A0A1B6QPR3, A0A1Z5RQF1, C5WPP4_SORBI, C5XIV2_SORBI, C5YUU5_SORBI -> Mixed, incl. BRO1 domain-containing protein BROX, and Late embryogenesis abundant protein
A0A194YNA5, A0A194YRC4, A0A194YSV2, A0A1B6QB45, A0A1B6QGD5, A0A1B6QGF1, A0A1B6QM06, A0A1W0VWQ0, A0A1W0W465, A0A1W0W5E3, A0A1Z5SA10, C5X4Y0_SORBI, C5XFV6_SORBI, C5XH33_SORBI, C5XL20_SORBI, C5XVW2_SORBI, C5XWQ0_SORBI, C5YDP9_SORBI, C5YJV8_SORBI, C5YT25_SORBI, C5YUN8_SORBI, C5YYN1_SORBI, C5Z509_SORBI, C5Z7F4_SORBI, C5Z7T1_SORBI, C5Z913_SORBI -> Mixed, incl. Ricin B-like lectin EULS3-like, and Flowering-promoting factor 1
A0A194YNA5, A0A194YRC4, A0A1B6QGF1, A0A1B6QM06, A0A1W0VWQ0, A0A1W0W465, A0A1W0W5E3, A0A1Z5SA10, C5X4Y0_SORBI, C5XFV6_SORBI, C5XH33_SORBI, C5XL20_SORBI, C5XVW2_SORBI, C5YDP9_SORBI, C5YJV8_SORBI, C5YT25_SORBI, C5YUN8_SORBI, C5YYN1_SORBI, C5Z7F4_SORBI, C5Z7T1_SORBI -> Mixed, incl. Flowering-promoting factor 1, and Ricin B-like lectin EULS3-like
A0A194YRC4, A0A1B6QGF1, A0A1W0VWQ0, A0A1W0W465, A0A1Z5SA10, C5X4Y0_SORBI, C5XFV6_SORBI, C5XH33_SORBI, C5XL20_SORBI, C5XVW2_SORBI, C5YDP9_SORBI, C5YJV8_SORBI, C5YT25_SORBI, C5YUN8_SORBI, C5Z7F4_SORBI -> Mixed, incl. Flowering-promoting factor 1, and Ricin B-like lectin EULS3-like
A0A194YRC4, A0A1W0VWQ0, A0A1W0W465, C5X4Y0_SORBI, C5XH33_SORBI, C5YJV8_SORBI, C5YUN8_SORBI -> Mixed, incl. Flowering-promoting factor 1, and At2g23090-like
C5WVZ7_SORBI, C5XTZ1_SORBI, C5XUM0_SORBI, C5XZL2_SORBI, C5Z2N0_SORBI -> U2 snRNP
A0A194YNA5, A0A1B6QM06, A0A1W0W5E3, C5YYN1_SORBI, C5Z7T1_SORBI -> Mixed, incl. Ricin B-like lectin EULS3-like, and Protein MIZU-KUSSEI 1-like, plant
A0A1B6PK47, A0A1Z5RPF8, A0A1Z5S975, C5WUT1_SORBI, C5XA77_SORBI, C5XKX4_SORBI, C5XNB5_SORBI, C5XSK9_SORBI, C5XVZ9_SORBI, C5Y3C5_SORBI, C5YIM6_SORBI -> Mostly uncharacterized, incl. Rubredoxin domain, and Transmembrane protein 135
A0A1B6PK47, A0A1Z5RPF8, A0A1Z5S975, C5XVZ9_SORBI, C5YIM6_SORBI -> Mixed, incl. Protein of unknown function DUF1997, and Heavy-metal-associated, conserved site
C5X0B0_SORBI, C5XBJ3_SORBI, C5XBK3_SORBI, C5XCC3_SORBI, C5YFP6_SORBI, C5Z0G5_SORBI -> Mixed, incl. Domain of unknown function DUF2470, and S-methyltransferase activity
A0A1B6PBC4, A0A1B6PMU8, A0A1B6QAY6, A0A1Z5RPJ9, C5WU35_SORBI, C5WWA2_SORBI, C5X3R6_SORBI, C5Y122_SORBI -> Anaerobic respiration, and Protein response to low sulfur
A0A194YMJ8, A0A194YN36, A0A194YQT4, A0A1B6PBN2, A0A1B6PLT2, A0A1B6Q3D4, A0A1B6QFJ9, A0A1B6QJ50, A0A1B6QKC0, A0A1B6QPM5, A0A1B6QQ45, A0A1B6QQN4, A0A1W0VUP5, A0A1W0VWZ0, A0A1W0W125, A0A1W0W215, A0A1W0W2X4, A0A1W0W594, A0A1Z5RB43, A0A1Z5RD84, C5WN77_SORBI, C5WRY8_SORBI, C5X0S0_SORBI, C5X5L1_SORBI, C5X604_SORBI, C5XD97_SORBI, C5XEK1_SORBI, C5XFW7_SORBI, C5XGF9_SORBI, C5XLV7_SORBI, C5XTC3_SORBI, C5XUD1_SORBI, C5XXR9_SORBI, C5XYM7_SORBI, C5Y0D4_SORBI, C5YC04_SORBI, C5YIA0_SORBI, C5YJA3_SORBI, C5YJU4_SORBI, C5YLT0_SORBI, C5YPA1_SORBI, C5YPP5_SORBI, C5YQ97_SORBI, C5YVH0_SORBI, C5YW47_SORBI, C5Z3C2_SORBI -> Mostly uncharacterized, incl. Protein of unknown function (DUF1645), and Transcription factor IBH1-like
A0A194YMJ8, A0A194YN36, A0A194YQT4, A0A1B6PBN2, A0A1B6PLT2, A0A1B6QFJ9, A0A1B6QJ50, A0A1B6QPM5, A0A1B6QQ45, A0A1W0VWZ0, A0A1W0W125, A0A1W0W215, A0A1W0W594, A0A1Z5RB43, A0A1Z5RD84, C5WN77_SORBI, C5WRY8_SORBI, C5X5L1_SORBI, C5XD97_SORBI, C5XEK1_SORBI, C5XFW7_SORBI, C5XGF9_SORBI, C5XLV7_SORBI, C5XTC3_SORBI, C5XUD1_SORBI, C5XXR9_SORBI, C5Y0D4_SORBI, C5YC04_SORBI, C5YIA0_SORBI, C5YJA3_SORBI, C5YLT0_SORBI, C5YQ97_SORBI, C5YVH0_SORBI, C5YW47_SORBI, C5Z3C2_SORBI -> Mixed, incl. Protein of unknown function (DUF1645), and PORR family
A0A194YMJ8, A0A194YN36, A0A1B6PBN2, A0A1W0W125, A0A1W0W215, A0A1Z5RB43, A0A1Z5RD84, C5WN77_SORBI, C5WRY8_SORBI, C5XD97_SORBI, C5XLV7_SORBI, C5XTC3_SORBI, C5XUD1_SORBI, C5XXR9_SORBI, C5Y0D4_SORBI, C5YC04_SORBI, C5YIA0_SORBI, C5YQ97_SORBI -> Mixed, incl. Transcription factor IBH1-like, and PORR family
A0A194YMJ8, A0A194YN36, A0A1B6PBN2, A0A1W0W125, A0A1Z5RB43, C5WN77_SORBI, C5WRY8_SORBI, C5XD97_SORBI, C5XLV7_SORBI, C5XUD1_SORBI, C5XXR9_SORBI, C5YC04_SORBI, C5YIA0_SORBI -> Mixed, incl. Transcription factor IBH1-like, and Protein of unknown function DUF1666
A0A194YMJ8, A0A194YN36, A0A1B6PBN2, A0A1W0W125, A0A1Z5RB43, C5WN77_SORBI, C5YC04_SORBI, C5YIA0_SORBI -> Mixed, incl. Protein of unknown function DUF1666, and Protein of unknown function (DUF1645)
A0A194YQT4, A0A1B6PLT2, A0A1B6QFJ9, A0A1B6QJ50, A0A1B6QPM5, A0A1B6QQ45, A0A1W0VWZ0, A0A1W0W594, C5X5L1_SORBI, C5XEK1_SORBI, C5XFW7_SORBI, C5XGF9_SORBI, C5YJA3_SORBI, C5YLT0_SORBI, C5YVH0_SORBI, C5YW47_SORBI, C5Z3C2_SORBI -> Mixed, incl. Protein of unknown function (DUF1645), and WPP domain-interacting protein 1/2/3
A0A194YQT4, A0A1B6PLT2, A0A1B6QFJ9, A0A1B6QJ50, A0A1B6QQ45, A0A1W0VWZ0, C5XEK1_SORBI, C5XGF9_SORBI, C5YJA3_SORBI, C5YLT0_SORBI, C5YVH0_SORBI, C5YW47_SORBI -> Mixed, incl. Protein of unknown function (DUF1645), and WPP domain-interacting protein 1/2/3
A0A194YQT4, A0A1B6QFJ9, A0A1W0VWZ0, C5XEK1_SORBI, C5YJA3_SORBI, C5YVH0_SORBI -> Mixed, incl. WPP domain-interacting protein 1/2/3, and Protein of unknown function (DUF1645)
A0A1B6PLT2, A0A1B6QJ50, C5XGF9_SORBI, C5YLT0_SORBI, C5YW47_SORBI -> Mixed, incl. Protein of unknown function (DUF1645), and PORR family
A0A1B6QPM5, A0A1W0W594, C5X5L1_SORBI, C5XFW7_SORBI, C5Z3C2_SORBI -> Mixed, incl. Protein of unknown function (DUF1645), and WEB family
A0A1B6QQN4, A0A1W0W2X4, C5X604_SORBI, C5XYM7_SORBI, C5YPA1_SORBI -> Mixed, incl. Short-day photoperiodism, and Ino80 complex
A0A1B6QPF3, A0A1W0W226, A0A1W0W5J3, C5WN75_SORBI, C5WU12_SORBI, C5WVG7_SORBI, C5WWZ4_SORBI, C5X6I8_SORBI, C5XDP2_SORBI, C5XTL9_SORBI, C5XV18_SORBI, C5XYB1_SORBI, C5Y0C7_SORBI, C5Y904_SORBI, C5YM84_SORBI, C5Z6D5_SORBI -> Mixed, incl. Transmembrane protein DDB_G0292058-like, and Tify domain
A0A1W0W226, A0A1W0W5J3, C5WN75_SORBI, C5WU12_SORBI, C5WVG7_SORBI, C5X6I8_SORBI, C5XDP2_SORBI, C5XV18_SORBI, C5Y904_SORBI, C5YM84_SORBI, C5Z6D5_SORBI -> Mixed, incl. Transmembrane protein DDB_G0292058-like, and Tify domain
C5WU12_SORBI, C5WVG7_SORBI, C5X6I8_SORBI, C5XDP2_SORBI, C5YM84_SORBI, C5Z6D5_SORBI -> Mixed, incl. Proteinase inhibitor I25, cystatin, conserved site, and Tify domain
A0A1B6Q7J5, A0A1B6QGQ9, A0A1B6QH23, A0A1B6QIK6, A0A1W0W7F3, A0A1Z5RJD4, C5X2G0_SORBI, C5X3C4_SORBI, C5XM20_SORBI, C5XRK9_SORBI, C5YAB1_SORBI, C5YDJ9_SORBI, C5YKW0_SORBI, C5YP81_SORBI, C5YWH8_SORBI, C5Z768_SORBI -> Brr2, N-terminal helicase PWI domain, and U4/U6 x U5 tri-snRNP complex
A0A1W0W226, A0A1W0W5J3, C5WN75_SORBI, C5XV18_SORBI, C5Y904_SORBI -> Transmembrane protein DDB_G0292058-like, and Tify domain
A0A194YSK7, A0A1B6PGL3, A0A1B6PHU7, A0A1B6PHW5, A0A1B6PSM3, A0A1B6QBY8, A0A1B6QCD2, A0A1B6QI16, A0A1B6QL30, A0A1W0W5B9, A0A1Z5RAB8, A0A1Z5RB19, A0A1Z5S3U4, A0A1Z5S7E0, A0A1Z5SB80, C5WXT4_SORBI, C5X0P6_SORBI, C5X651_SORBI, C5X8C8_SORBI, C5XAK3_SORBI, C5XIK2_SORBI, C5XQC3_SORBI, C5XTL4_SORBI, C5XY97_SORBI, C5Y7J4_SORBI, C5YA61_SORBI, C5YI09_SORBI, C5YLS9_SORBI, C5YLT1_SORBI, C5YM43_SORBI, C5YY55_SORBI -> Mostly uncharacterized, incl. Dormancy/auxin associated protein, and Munc13 homology 1
A0A1B6QH23, A0A1W0W7F3, C5X2G0_SORBI, C5X3C4_SORBI, C5XM20_SORBI, C5XRK9_SORBI, C5YDJ9_SORBI, C5YKW0_SORBI, C5YP81_SORBI, C5YWH8_SORBI -> Brr2, N-terminal helicase PWI domain, and Spliceosomal tri-snRNP complex assembly
A0A194YSK7, A0A1B6PGL3, A0A1B6PHU7, A0A1B6PHW5, A0A1B6PSM3, A0A1B6QBY8, A0A1B6QCD2, A0A1B6QI16, A0A1B6QL30, A0A1W0W5B9, A0A1Z5RAB8, A0A1Z5RB19, A0A1Z5S3U4, A0A1Z5S7E0, A0A1Z5SB80, C5WXT4_SORBI, C5X0P6_SORBI, C5X651_SORBI, C5X8C8_SORBI, C5XQC3_SORBI, C5XTL4_SORBI, C5Y7J4_SORBI, C5YLS9_SORBI, C5YLT1_SORBI, C5YM43_SORBI, C5YY55_SORBI -> Mostly uncharacterized, incl. Dormancy/auxin associated protein, and MCAfunc domain
A0A194YSK7, A0A1B6PGL3, A0A1B6PHU7, A0A1B6PHW5, A0A1B6QCD2, A0A1B6QL30, A0A1W0W5B9, A0A1Z5S3U4, C5WXT4_SORBI, C5X0P6_SORBI, C5XQC3_SORBI, C5XTL4_SORBI, C5Y7J4_SORBI, C5YLS9_SORBI, C5YLT1_SORBI, C5YM43_SORBI, C5YY55_SORBI -> Mixed, incl. Dormancy/auxin associated protein, and MCAfunc domain
A0A194YSK7, A0A1B6PGL3, A0A1B6QL30, A0A1W0W5B9, A0A1Z5S3U4, C5X0P6_SORBI, C5XTL4_SORBI, C5Y7J4_SORBI, C5YLS9_SORBI, C5YM43_SORBI, C5YY55_SORBI -> Mixed, incl. Dormancy/auxin associated protein, and MCAfunc domain
A0A1B6PGL3, A0A1Z5S3U4, C5XTL4_SORBI, C5Y7J4_SORBI, C5YY55_SORBI -> Mixed, incl. MCAfunc domain, and ABC transporters in lipid homeostasis
A0A1W0W7F3, C5X2G0_SORBI, C5XRK9_SORBI, C5YDJ9_SORBI, C5YWH8_SORBI -> Spliceosomal tri-snRNP complex assembly, and Dim1 family
A0A1B6QBY8, A0A1Z5RAB8, A0A1Z5S7E0, A0A1Z5SB80, C5X651_SORBI -> Mixed, incl. Munc13 homology 1, and Leucine-rich repeat - CC (cysteine-containing) subfamily
C5XAK3_SORBI, C5XIK2_SORBI, C5XY97_SORBI, C5YA61_SORBI, C5YI09_SORBI -> Mixed, incl. CRS2-associated factor, plant, and CRM domain-containing protein At3g25440-like
A0A194YS21, A0A1B6Q7V2, A0A1B6QCN5, A0A1B6QCR1, A0A1B6QGW9, A0A1B6QJF9, A0A1W0W7A0, A0A1Z5R7V7, C5WS55_SORBI, C5WWR2_SORBI, C5XMD0_SORBI, C5XPZ3_SORBI, C5XSX9_SORBI, C5XW36_SORBI, C5Y320_SORBI, C5Y992_SORBI, C5Y994_SORBI, C5YAU4_SORBI, C5YIR3_SORBI, C5Z2U4_SORBI, C5Z654_SORBI, Q1KSB9_SORBI -> Mostly uncharacterized, incl. Male germ cell nucleus, and Constitutive expression of pathogenesis-related genes 5
A0A194YS21, A0A1B6Q7V2, A0A1B6QCN5, A0A1B6QJF9, A0A1W0W7A0, A0A1Z5R7V7, C5WS55_SORBI, C5WWR2_SORBI, C5XMD0_SORBI, C5XPZ3_SORBI, C5XSX9_SORBI, C5Y320_SORBI, C5Y992_SORBI, C5Y994_SORBI, C5YAU4_SORBI, C5YIR3_SORBI, C5Z2U4_SORBI -> Mixed, incl. Male germ cell nucleus, and Constitutive expression of pathogenesis-related genes 5
A0A1B6QCN5, A0A1W0W7A0, C5WS55_SORBI, C5WWR2_SORBI, C5XSX9_SORBI, C5Y992_SORBI, C5Y994_SORBI -> Mixed, incl. Male germ cell nucleus, and Constitutive expression of pathogenesis-related genes 5
A0A1B6Q7V2, A0A1B6QJF9, C5XPZ3_SORBI, C5YIR3_SORBI, C5Z2U4_SORBI -> Mixed, incl. Constitutive expression of pathogenesis-related genes 5, and AT-rich interactive domain-containing protein 4
